A KEGG organism pathway
Organism: Agrobacterium arsenijevicii (Prokaryotes > Bacteria > Alphaproteobacteria > Agrobacterium)
Projected from a reference pathway through KEGG orthologs, so not all of it need apply to this organism.
Only part of this genome's gene assignments is listed here.

Reactions
- dTDP-glucose => dTDP-4-oxo-6-deoxy-D-glucose. dTDP-glucose <=> dTDP-4-oxo-6-deoxy-D-glucose + H2O (R06513, EC 4.2.1.46). Catalysed by dTDP-glucose 4,6-dehydratase: rfbB (AB1J11_020390).
- GDP-mannose => GDP-4-dehydro-6-deoxy-D-mannose. GDP-mannose <=> GDP-4-dehydro-6-deoxy-D-mannose + H2O (R00888, EC 4.2.1.47). Catalysed by GDPmannose 4,6-dehydratase: gmd (AB1J11_022425).
- N-Acetyl-alpha-D-glucosamine 1-phosphate => UDP-N-acetyl-alpha-D-glucosamine. UTP + N-Acetyl-alpha-D-glucosamine 1-phosphate <=> Diphosphate + UDP-N-acetyl-alpha-D-glucosamine (R00416, EC 2.7.7.23). Catalysed by bifunctional UDP-N-acetylglucosamine pyrophosphorylase / glucosamine-1-phosphate N-acetyltransferase: glmU (AB1J11_007395).

This pathway is O-Antigen nucleotide sugar biosynthesis - Agrobacterium arsenijevicii.
KEGG pathway aars00541
Class: Metabolism > Glycan biosynthesis and metabolism
